Pathway: Fatty acid degradation - Polymorphum gilvum
KEGG pathway pgv00071
Organism: Polymorphum gilvum (Prokaryotes > Bacteria > Alphaproteobacteria > Polymorphum)
Projected from a reference pathway through KEGG orthologs, so not all of it need apply to this organism.
Class: Metabolism > Lipid metabolism

beta-Oxidation (module M00087, partly present)
1. Palmitoyl-CoA => trans-Hexadec-2-enoyl-CoA. Palmitoyl-CoA + FAD <=> trans-Hexadec-2-enoyl-CoA + FADH2 (R01279, EC 1.3.8.7, 1.3.8.8). Catalysed by acyl-CoA dehydrogenase: SL003B_0529, SL003B_1859, SL003B_3921, acd (SL003B_4159); long-chain-acyl-CoA dehydrogenase: SL003B_3242.
2. trans-Hexadec-2-enoyl-CoA <=> (S)-3-Hydroxyhexadecanoyl-CoA. (S)-3-Hydroxyhexadecanoyl-CoA <=> trans-Hexadec-2-enoyl-CoA + H2O (R04738, EC 4.2.1.17). Catalysed by enoyl-CoA hydratase: SL003B_4332; 3-hydroxyacyl-CoA dehydrogenase / enoyl-CoA hydratase / 3-hydroxybutyryl-CoA epimerase: fadB (SL003B_3245), SL003B_2514.
3. (S)-3-Hydroxyhexadecanoyl-CoA <=> 3-Oxopalmitoyl-CoA. (S)-3-Hydroxyhexadecanoyl-CoA + NAD+ <=> 3-Oxopalmitoyl-CoA + NADH + H+ (R04737, EC 1.1.1.35). Catalysed by 3-hydroxyacyl-CoA dehydrogenase / enoyl-CoA hydratase / 3-hydroxybutyryl-CoA epimerase: fadB, SL003B_2514; 3-hydroxyacyl-CoA dehydrogenase: SL003B_3161.
4. 3-Oxopalmitoyl-CoA <=> Tetradecanoyl-CoA + Acetyl-CoA. Reaction R03991. No gene is listed for this step.
5. Tetradecanoyl-CoA => trans-Tetradec-2-enoyl-CoA. Tetradecanoyl-CoA + FAD <=> trans-Tetradec-2-enoyl-CoA + FADH2 (R03990, EC 1.3.8.7, 1.3.8.8). Catalysed by acyl-CoA dehydrogenase: SL003B_0529, SL003B_1859, SL003B_3921, acd; long-chain-acyl-CoA dehydrogenase: SL003B_3242.
6. trans-Tetradec-2-enoyl-CoA <=> (S)-3-Hydroxytetradecanoyl-CoA. (S)-3-Hydroxytetradecanoyl-CoA <=> trans-Tetradec-2-enoyl-CoA + H2O (R04740, EC 4.2.1.17). Catalysed by enoyl-CoA hydratase: SL003B_4332; 3-hydroxyacyl-CoA dehydrogenase / enoyl-CoA hydratase / 3-hydroxybutyryl-CoA epimerase: fadB, SL003B_2514.
7. (S)-3-Hydroxytetradecanoyl-CoA <=> 3-Oxotetradecanoyl-CoA. (S)-3-Hydroxytetradecanoyl-CoA + NAD+ <=> 3-Oxotetradecanoyl-CoA + NADH (R04739, EC 1.1.1.35). Catalysed by 3-hydroxyacyl-CoA dehydrogenase / enoyl-CoA hydratase / 3-hydroxybutyryl-CoA epimerase: fadB, SL003B_2514; 3-hydroxyacyl-CoA dehydrogenase: SL003B_3161.
8. 3-Oxotetradecanoyl-CoA <=> Lauroyl-CoA + Acetyl-CoA. Reaction R03858. No gene is listed for this step.
9. Lauroyl-CoA => 2-trans-Dodecenoyl-CoA. Lauroyl-CoA + FAD <=> 2-trans-Dodecenoyl-CoA + FADH2 (R03857, EC 1.3.8.7, 1.3.8.8). Catalysed by acyl-CoA dehydrogenase: SL003B_0529, SL003B_1859, SL003B_3921, acd; long-chain-acyl-CoA dehydrogenase: SL003B_3242.
10. 2-trans-Dodecenoyl-CoA <=> (S)-3-Hydroxydodecanoyl-CoA. (S)-3-Hydroxydodecanoyl-CoA <=> 2-trans-Dodecenoyl-CoA + H2O (R04170, EC 4.2.1.17). Catalysed by enoyl-CoA hydratase: SL003B_4332; 3-hydroxyacyl-CoA dehydrogenase / enoyl-CoA hydratase / 3-hydroxybutyryl-CoA epimerase: fadB, SL003B_2514.
11. (S)-3-Hydroxydodecanoyl-CoA <=> 3-Oxododecanoyl-CoA. (S)-3-Hydroxydodecanoyl-CoA + NAD+ <=> 3-Oxododecanoyl-CoA + NADH + H+ (R04741, EC 1.1.1.35). Catalysed by 3-hydroxyacyl-CoA dehydrogenase / enoyl-CoA hydratase / 3-hydroxybutyryl-CoA epimerase: fadB, SL003B_2514; 3-hydroxyacyl-CoA dehydrogenase: SL003B_3161.
12. 3-Oxododecanoyl-CoA <=> Decanoyl-CoA + Acetyl-CoA. Reaction R04742. No gene is listed for this step.
13. Decanoyl-CoA => trans-Dec-2-enoyl-CoA. Decanoyl-CoA + FAD <=> trans-Dec-2-enoyl-CoA + FADH2 (R04754, EC 1.3.8.7, 1.3.8.8). Catalysed by acyl-CoA dehydrogenase: SL003B_0529, SL003B_1859, SL003B_3921, acd; long-chain-acyl-CoA dehydrogenase: SL003B_3242.
14. trans-Dec-2-enoyl-CoA <=> (S)-Hydroxydecanoyl-CoA. (S)-Hydroxydecanoyl-CoA <=> trans-Dec-2-enoyl-CoA + H2O (R04744, EC 4.2.1.17). Catalysed by enoyl-CoA hydratase: SL003B_4332; 3-hydroxyacyl-CoA dehydrogenase / enoyl-CoA hydratase / 3-hydroxybutyryl-CoA epimerase: fadB, SL003B_2514.
15. (S)-Hydroxydecanoyl-CoA <=> 3-Oxodecanoyl-CoA. (S)-Hydroxydecanoyl-CoA + NAD+ <=> 3-Oxodecanoyl-CoA + NADH + H+ (R04743, EC 1.1.1.35). Catalysed by 3-hydroxyacyl-CoA dehydrogenase: SL003B_3161.
16. 3-Oxodecanoyl-CoA <=> Octanoyl-CoA + Acetyl-CoA. Reaction R03778. No gene is listed for this step.
17. Octanoyl-CoA => trans-Oct-2-enoyl-CoA. Octanoyl-CoA + FAD <=> trans-Oct-2-enoyl-CoA + FADH2 (R03777, EC 1.3.8.7, 1.3.8.8). Catalysed by acyl-CoA dehydrogenase: SL003B_0529, SL003B_1859, SL003B_3921, acd; long-chain-acyl-CoA dehydrogenase: SL003B_3242.
18. trans-Oct-2-enoyl-CoA <=> (S)-3-Hydroxyoctanoyl-CoA. (S)-3-Hydroxyoctanoyl-CoA <=> trans-Oct-2-enoyl-CoA + H2O (R04746, EC 4.2.1.17). Catalysed by enoyl-CoA hydratase: SL003B_4332; 3-hydroxyacyl-CoA dehydrogenase / enoyl-CoA hydratase / 3-hydroxybutyryl-CoA epimerase: fadB, SL003B_2514.
19. (S)-3-Hydroxyoctanoyl-CoA <=> 3-Oxooctanoyl-CoA. (S)-3-Hydroxyoctanoyl-CoA + NAD+ <=> 3-Oxooctanoyl-CoA + NADH + H+ (R04745, EC 1.1.1.35). Catalysed by 3-hydroxyacyl-CoA dehydrogenase / enoyl-CoA hydratase / 3-hydroxybutyryl-CoA epimerase: fadB, SL003B_2514; 3-hydroxyacyl-CoA dehydrogenase: SL003B_3161.
20. 3-Oxooctanoyl-CoA <=> Hexanoyl-CoA + Acetyl-CoA. Reaction R04747. No gene is listed for this step.
21. Hexanoyl-CoA => trans-Hex-2-enoyl-CoA. Hexanoyl-CoA + FAD <=> trans-Hex-2-enoyl-CoA + FADH2 (R04751, EC 1.3.8.7, 1.3.8.8). Catalysed by acyl-CoA dehydrogenase: SL003B_0529, SL003B_1859, SL003B_3921, acd; long-chain-acyl-CoA dehydrogenase: SL003B_3242.
22. trans-Hex-2-enoyl-CoA <=> (S)-Hydroxyhexanoyl-CoA. (S)-Hydroxyhexanoyl-CoA <=> trans-Hex-2-enoyl-CoA + H2O (R04749, EC 4.2.1.17). Catalysed by enoyl-CoA hydratase: SL003B_4332; 3-hydroxyacyl-CoA dehydrogenase / enoyl-CoA hydratase / 3-hydroxybutyryl-CoA epimerase: fadB, SL003B_2514.
23. (S)-Hydroxyhexanoyl-CoA <=> 3-Oxohexanoyl-CoA. (S)-Hydroxyhexanoyl-CoA + NAD+ <=> 3-Oxohexanoyl-CoA + NADH + H+ (R04748, EC 1.1.1.35). Catalysed by 3-hydroxyacyl-CoA dehydrogenase / enoyl-CoA hydratase / 3-hydroxybutyryl-CoA epimerase: fadB, SL003B_2514; 3-hydroxyacyl-CoA dehydrogenase: SL003B_3161.
24. 3-Oxohexanoyl-CoA <=> Butanoyl-CoA + Acetyl-CoA. Acetyl-CoA + Butanoyl-CoA <=> CoA + 3-Oxohexanoyl-CoA (R01177, EC 2.3.1.9). Catalysed by acetyl-CoA C-acetyltransferase: SL003B_3244, SL003B_1297, SL003B_2515, SL003B_3535, SL003B_0202.
25. Butanoyl-CoA => Crotonoyl-CoA. Butanoyl-CoA + FAD <=> FADH2 + Crotonoyl-CoA (R01175, EC 1.3.8.7). Catalysed by acyl-CoA dehydrogenase: SL003B_0529, SL003B_1859, SL003B_3921, acd.
26. Crotonoyl-CoA <=> (S)-3-Hydroxybutanoyl-CoA. (S)-3-Hydroxybutanoyl-CoA <=> Crotonoyl-CoA + H2O (R03026, EC 4.2.1.17). Catalysed by enoyl-CoA hydratase: SL003B_4332; 3-hydroxyacyl-CoA dehydrogenase / enoyl-CoA hydratase / 3-hydroxybutyryl-CoA epimerase: fadB, SL003B_2514.
27. (S)-3-Hydroxybutanoyl-CoA <=> Acetoacetyl-CoA. (S)-3-Hydroxybutanoyl-CoA + NAD+ <=> Acetoacetyl-CoA + NADH + H+ (R01975, EC 1.1.1.35). Catalysed by 3-hydroxyacyl-CoA dehydrogenase / enoyl-CoA hydratase / 3-hydroxybutyryl-CoA epimerase: fadB, SL003B_2514; 3-hydroxyacyl-CoA dehydrogenase: SL003B_3161.
28. Acetoacetyl-CoA <=> Acetyl-CoA. 2 Acetyl-CoA <=> CoA + Acetoacetyl-CoA (R00238, EC 2.3.1.9). Catalysed by acetyl-CoA C-acetyltransferase: SL003B_3244, SL003B_1297, SL003B_2515, SL003B_3535, SL003B_0202.

Further reactions
- Hexadecanoic acid <=> Palmitoyl-CoA. ATP + Hexadecanoic acid + CoA <=> AMP + Palmitoyl-CoA + Diphosphate (R01280, EC 6.2.1.3). Catalysed by long-chain-fatty-acid---CoA ligase: fadD3 (SL003B_0831), lcfA (SL003B_1460), SL003B_2517, SL003B_1078.
- (S)-3-Hydroxybutanoyl-CoA <=> (R)-3-Hydroxybutanoyl-CoA (R03276, EC 5.1.2.3). Catalysed by 3-hydroxyacyl-CoA dehydrogenase / enoyl-CoA hydratase / 3-hydroxybutyryl-CoA epimerase: fadB, SL003B_2514.
- Glutaryl-CoA => Crotonoyl-CoA. Glutaryl-CoA + FAD <=> FADH2 + Crotonoyl-CoA + CO2 (R02487, EC 1.3.8.6). Catalysed by glutaryl-CoA dehydrogenase: gcdH (SL003B_4271).
- Primary alcohol <=> Aldehyde. Primary alcohol + NAD+ <=> Aldehyde + NADH + H+ (R00623, EC 1.1.1.1). Catalysed by S-(hydroxymethyl)glutathione dehydrogenase / alcohol dehydrogenase: SL003B_1013.
- Aldehyde <=> Fatty acid. Aldehyde + NAD+ + H2O <=> Fatty acid + NADH + H+ (R00631, EC 1.2.1.3). Catalysed by aldehyde dehydrogenase (NAD+): SL003B_3527.
- Oxidized rubredoxin => Reduced rubredoxin. 2 Reduced rubredoxin + NAD+ + H+ <=> 2 Oxidized rubredoxin + NADH (R02000, EC 1.18.1.3). Catalysed by 3-phenylpropionate/trans-cinnamate dioxygenase ferredoxin reductase component: SL003B_0452, SL003B_2136, SL003B_3178, SL003B_4079, SL003B_4108.

Modules complete in this genome
- beta-Oxidation, acyl-CoA synthesis (M00086)
